Organism: Vaccinium macrocarpon
Source: MapMan bin assignment (PLAZA 5.0)

Genes assigned to this bin (24):
vmacro03077, vmacro06656, vmacro06828, vmacro06830, vmacro13011, vmacro13273, vmacro13274, vmacro17141, vmacro17143, vmacro17145, vmacro17146, vmacro17147, vmacro17148, vmacro17207, vmacro17210, vmacro18552, vmacro18554, vmacro18733, vmacro20938, vmacro22226, vmacro22294, vmacro22353, vmacro22701, vmacro23335

MapMan bin: Protein modification > phosphorylation > TKL protein kinase superfamily > RLCK-IX receptor-like protein kinase families > receptor-like protein kinase (RLCK-IXb)
Identifier: 18.4.1.39.2
Parent bin: Protein modification > phosphorylation > TKL protein kinase superfamily > RLCK-IX receptor-like protein kinase families
